L-phenylalanine biosynthesis in Nocardioides immobilis

Class: Amino-acid biosynthesis. Proteins placed by automatic annotation (unreviewed entries).

Sub-pathway: phenylpyruvate from prephenate
Step 1 of 1: prephenate dehydratase (EC 4.2.1.51). Genes: D0Z08_17295 (A0A417XZI5)
  prephenate + H(+) = 3-phenylpyruvate + CO2 + H2O [RHEA:21648]
